IMP biosynthesis via salvage pathway in Chryseobacterium piscicola

Class: Purine metabolism. Proteins placed by automatic annotation (unreviewed entries).

Sub-pathway: IMP from hypoxanthine
Step 1 of 1: hypoxanthine phosphoribosyltransferase (EC 2.4.2.8). Genes: B0A70_14280 (A0A1N7NJY1)
  GMP + diphosphate = guanine + 5-phospho-alpha-D-ribose 1-diphosphate [RHEA:25424]
  IMP + diphosphate = hypoxanthine + 5-phospho-alpha-D-ribose 1-diphosphate [RHEA:17973]
